Sphingolipid metabolism in Chaetorhynchus papuensis

Class: Lipid metabolism. Proteins placed by automatic annotation (unreviewed entries).

Member: sphingomyelin phosphodiesterase (EC 3.1.4.12). Genes: Smpd3 (CHAPAP_R11685, A0A7K8J6R9)
  a sphingomyelin + H2O = phosphocholine + an N-acylsphing-4-enine + H(+) [RHEA:19253]
  an N-(acyl)-sphingosylphosphocholine + H2O = an N-acyl-sphingoid base + phosphocholine + H(+) [RHEA:45300]
  1-hexadecanoyl-sn-glycero-3-phosphocholine + H2O = 1-hexadecanoyl-sn-glycerol + phosphocholine + H(+) [RHEA:41119]
  1-O-octadecyl-sn-glycero-3-phosphocholine + H2O = 1-O-octadecyl-sn-glycerol + phosphocholine + H(+) [RHEA:39923]
  a sphingosylphosphocholine + H2O = a sphingoid base + phosphocholine + H(+) [RHEA:45296]
  N-(hexadecanoyl)-sphing-4-enine-1-phosphocholine + H2O = N-hexadecanoylsphing-4-enine + phosphocholine + H(+) [RHEA:45644]
  N-(tetracosanoyl)-sphing-4-enine-1-phosphocholine + H2O = N-tetracosanoyl-sphing-4-enine + phosphocholine + H(+) [RHEA:45324]
  N-(15Z-tetracosenoyl)sphing-4-enine-1-phosphocholine + H2O = N-(15Z-tetracosenoyl)-sphing-4-enine + phosphocholine + H(+) [RHEA:45320]
Member: ceramidase (EC 3.5.1.23). Genes: Acer2 (CHAPAP_R01982, A0A7K8IDW8), Acer3 (CHAPAP_R13494, A0A7K8JEL7), Acer1 (CHAPAP_R01365, A0A7K8JGM7)
  an N-acylsphing-4-enine + H2O = sphing-4-enine + a fatty acid [RHEA:20856]
  N-(9Z-octadecenoyl)-sphing-4-enine + H2O = sphing-4-enine + (9Z)-octadecenoate [RHEA:41299]
  an N-acylsphinganine + H2O = sphinganine + a fatty acid [RHEA:33551]
Member. Genes: Cers3 (CHAPAP_R13659, A0A7K8IC15), Cers6 (CHAPAP_R01633, A0A7K8IDI0), Cers4 (CHAPAP_R01790, A0A7K8IXV3), Cers1 (CHAPAP_R12598, A0A7K8IZL9), Cers5 (CHAPAP_R02685, A0A7K8J8B4)
  sphinganine + octadecanoyl-CoA = N-(octadecanoyl)-sphinganine + CoA + H(+) [RHEA:36547]
Member. Genes: Ugcg (CHAPAP_R11574, A0A7K8IIZ4)
  UDP-alpha-D-xylose + an N-acylsphing-4-enine = a beta-D-xylosyl-(1<->1')-N-acylsphing-4-enine + UDP + H(+) [RHEA:70243]
  N-(9Z-octadecenoyl)-sphing-4-enine + UDP-alpha-D-xylose = beta-D-xylosyl-(1<->1')-N-(9Z-octadecenoyl)-sphing-4-enine + UDP + H(+) [RHEA:70247]
Other members. Genes: Sptssa (CHAPAP_R06138, A0A7K8I9K5), Sptssb_0 (CHAPAP_R04391, A0A7K8JD12), Sptssb_1 (CHAPAP_R07212, A0A7K8JGN7)
